Gluconeogenesis in Methanoplanus endosymbiosus DSM 3599

Genome GCF_024662215.1 (Euryarchaeota); 3 of 6 orthologous groups present.

- PpsA, Phosphoenolpyruvate synthase/pyruvate phosphate dikinase (COG0574; EC 2.7.9.1;EC 2.7.9.2): L6E24_RS00520 (WP_257742787.1, 892 aa), L6E24_RS06500 (WP_308219151.1, 755 aa)
  pyruvate + phosphate + ATP = phosphoenolpyruvate + AMP + diphosphate + H(+); pyruvate + ATP + H2O = phosphoenolpyruvate + AMP + phosphate + 2 H(+)
- Fbp, Fructose-1,6-bisphosphatase (COG0158; EC 3.1.3.11): L6E24_RS02090 (WP_257743080.1, 295 aa)
  beta-D-fructose 1,6-bisphosphate + H2O = beta-D-fructose 6-phosphate + phosphate
- SuhB, Archaeal fructose-1,6-bisphosphatase (COG0483; EC 3.1.3.11): L6E24_RS13965 (WP_257742561.1, 260 aa)
  beta-D-fructose 1,6-bisphosphate + H2O = beta-D-fructose 6-phosphate + phosphate
Not found in this genome: PckA (COG1866), PckG (COG1274), FbpC (COG3855)
